L-valine biosynthesis in Colletotrichum plurivorum

Class: Amino-acid biosynthesis. Proteins placed by automatic annotation (unreviewed entries).

Sub-pathway: L-valine from pyruvate
Step 1 of 4: acetolactate synthase (EC 2.2.1.6). Genes: CPLU01_08388 (A0A8H6NCU8)
  2 pyruvate + H(+) = (2S)-2-acetolactate + CO2 [RHEA:25249]
Step 2 of 4: ketol-acid reductoisomerase (NADP(+)) (EC 1.1.1.86); ketol-acid reductoisomerase [NAD(P)(+)] (EC 1.1.1.383). Genes: CPLU01_04319 (A0A8H6KQY8)
  (2R)-2,3-dihydroxy-3-methylbutanoate + NADP(+) = (2S)-2-acetolactate + NADPH + H(+) [RHEA:22068]
  (2R,3R)-2,3-dihydroxy-3-methylpentanoate + NADP(+) = (S)-2-ethyl-2-hydroxy-3-oxobutanoate + NADPH + H(+) [RHEA:13493]
Step 3 of 4: dihydroxy-acid dehydratase (EC 4.2.1.9). Genes: CPLU01_07220 (A0A8H6KFF6)
  (2R)-2,3-dihydroxy-3-methylbutanoate = 3-methyl-2-oxobutanoate + H2O [RHEA:24809]
  (2R,3R)-2,3-dihydroxy-3-methylpentanoate = (S)-3-methyl-2-oxopentanoate + H2O [RHEA:27694]
Step 3 of 4: dihydroxy-acid dehydratase (EC 4.2.1.9). Genes: CPLU01_05648 (A0A8H6NH06), CPLU01_04226 (A0A8H6NK43)
  (2R,3R)-2,3-dihydroxy-3-methylpentanoate = (S)-3-methyl-2-oxopentanoate + H2O [RHEA:27694]
  (2R)-2,3-dihydroxy-3-methylbutanoate = 3-methyl-2-oxobutanoate + H2O [RHEA:24809]

Not placed at a step:
Other members. Genes: CPLU01_05004 (A0A8H6KNX8)
